Phospholipid metabolism in Nitratireductor mangrovi

Class: Lipid metabolism. Proteins placed by automatic annotation (unreviewed entries).

Member: acyl phosphate:glycerol-3-phosphate acyltransferase (EC 2.3.1.275). Genes: plsY (FQ775_20210, A0A5B8L3V1)
  an acyl phosphate + sn-glycerol 3-phosphate = a 1-acyl-sn-glycero-3-phosphate + phosphate [RHEA:34075]
Member: phosphate acyltransferase (EC 2.3.1.274). Genes: plsX (FQ775_11265, A0A5B8KZB2)
  a fatty acyl-[ACP] + phosphate = an acyl phosphate + holo-[ACP] [RHEA:42292]
